Organism: Proteiniborus MB09-C3, genome GCF_030263895.1 (Clostridia); 9 of 46 orthologous groups of one pathway present.

- Cas3, CRISPR-Cas type I system-associated endonuclease/helicase Cas3 (COG1203): QO263_RS16430 (WP_285623726.1, 752 aa)
- Cas2, CRISPR/Cas system-associated endoribonuclease Cas2 (COG1343): QO263_RS16415 (WP_285623719.1, 92 aa)
- Cas4, CRISPR/Cas system-associated exonuclease Cas4, RecB family (COG1468): QO263_RS16425 (WP_285623723.1, 163 aa)
- Cas1, CRISPR-Cas system-associated integrase Cas1 (COG1518): QO263_RS16420 (WP_285623721.1, 330 aa)
- Cas6, CRISPR/Cas system endoribonuclease Cas6, RAMP superfamily (COG1583): QO263_RS16450 (WP_285623735.1, 241 aa)
- Cas5, CRISPR/Cas system-associated protein Cas5, RAMP superfamily (COG1688): QO263_RS16435 (WP_285623728.1, 256 aa)
- Cas7, CRISPR-Cas system type I effector complex subunit Cas7,  RAMP superfamily (COG1857): QO263_RS16440 (WP_285623730.1, 293 aa)
- Csa3, CRISPR-associated protein Csa3, CARF domain (COG3415): QO263_RS04130 (WP_285626738.1, 122 aa), QO263_RS08175 (WP_285628658.1, 175 aa)
- Cas8b2, CRISPR-Cas system type I-B effector complex large subunit Cas8b2 (COG5939): QO263_RS16445 (WP_285623733.1, 561 aa)
Not found in this genome: Csm5 (COG1332), Cmr4 (COG1336), Csm3 (COG1337), Cas10 (COG1353), Cmr1 (COG1367), Csm2 (COG1421), Csx1 (COG1517), Csm4 (COG1567), Cmr6 (COG1604), Cmr3 (COG1769), Cas3 (COG2254), Cmr5 (COG3337), Cas9 (COG3513), Cas7 (COG3649), Csm6 (COG4006), Cas4 (COG4343), Cas6a (COG5551), Cas10d (COG5930), Cas12a (COG5931), Cas3f (COG5932), Cas5f (COG5933), Cas6e (COG5934), Cas6f (COG5935), Cas7f (COG5936), Cas8a4 (COG5937), Cas8b1 (COG5938), Cas8b3 (COG5940), Cas8c (COG5941), Cas8e (COG5942), Cas8f (COG5943), Cas8g1 (COG5944), Csb1gr7 (COG5945), Csb5gr5 (COG5946), Csc1gr5 (COG5947), Csc2gr7 (COG5948), Cse2gr11 (COG5949), Csx10gr5 (COG5950)

Pathway or system: CRISPR-Cas system.
